Protein biosynthesis > organelle machinery > translation termination > ribosome recycling factor (RRF)
Digitaria exilis, MapMan bin assignment (PLAZA 5.0)

Identifier: 17.7.5.3
Parent bin: Protein biosynthesis > organelle machinery > translation termination

Genes assigned to this bin (5):
Dexi6A01G0001300 Dexi6B01G0001120 Dexi7A01G0010790 Dexi7B01G0011580 DexiUA01G0024030
